ADP-L-glycero-beta-D-manno-heptose biosynthesis in Marinomonas ushuaiensis DSM 15871

Class: Nucleotide-sugar biosynthesis. Proteins placed by automatic annotation (unreviewed entries).

Sub-pathway: ADP-L-glycero-beta-D-manno-heptose from D-glycero-beta-D-manno-heptose 7-phosphate
Step 3 of 4: D-glycero-beta-D-manno-heptose 1-phosphate adenylyltransferase (EC 2.7.7.70); D-glycero-beta-D-manno-heptose-7-phosphate kinase (EC 2.7.1.167). Genes: hldE (MUS1_13205, X7E6Z2)
  D-glycero-beta-D-manno-heptose 1-phosphate + ATP + H(+) = ADP-D-glycero-beta-D-manno-heptose + diphosphate [RHEA:27465]
  D-glycero-beta-D-manno-heptose 7-phosphate + ATP = D-glycero-beta-D-manno-heptose 1,7-bisphosphate + ADP + H(+) [RHEA:27473]
